Agmatine biosynthesis in Phytopseudomonas punonensis

Class: Amine and polyamine biosynthesis. Proteins placed by automatic annotation (unreviewed entries).

Sub-pathway: agmatine from L-arginine
Step 1 of 1: arginine decarboxylase (EC 4.1.1.19). Genes: speA (SAMN05216288_4167, A0A1M7L0Q5)
  L-arginine + H(+) = agmatine + CO2 [RHEA:17641]
